Organism: Glycine max
Source: MapMan bin assignment (MapMan store resource 533)

Genes assigned to this bin (4):
LOC100779959 LOC100789185 LOC100803501 LOC100815939

MapMan bin: Solute transport > carrier-mediated transport > choline transporter (CHER/CTL1)
Identifier: 24.2.25
Parent bin: Solute transport > carrier-mediated transport
